One subsystem of EMBL GEMs Flavihumibacter solisilvae 3 3, a genome-scale metabolic model of Flavihumibacter solisilvae 3 3: 6 reactions and 5 genes.
The model file names no subsystems; reactions are grouped by the subsystem or pathway that their identifiers have in BiGG, VMH, KEGG or MetaCyc, so a group may be only a fragment of its pathway.

reaction | equation | compartment | EC | gene rule | PMID
Nicotinate-mononucleotide adenylyltransferase | ATP + Deamino-NAD+ + L-Glutamine + H2O => AMP + L-Glutamate + H+ + NAD+ + Diphosphate | cytosol | 6.3.5.1 | WP_039136979.1 | -
Nicotinate D-ribonucleotide synthase (ATP) | ATP + Nicotinate D-ribonucleoside => ADP + H+ + Nicotinate D-ribonucleotide | cytosol | 2.7.1.173 | WP_039141912.1 | -
Nicotinamide ribonucleotide phosphohydrolase | H2O + NMN => Phosphate + N Ribosylnicotinamide C11H15N2O5 | cytosol | 3.1.3.5 | WP_039141912.1 | -
Purine nucleoside phosphorylase | Phosphate + N Ribosylnicotinamide C11H15N2O5 <=> H+ + Nicotinamide + Alpha-D-Ribose 1-phosphate | cytosol | 2.4.2.1 | WP_039142259.1 or WP_039144216.1 | -
NMN synthetase | H+ + Nicotinamide + 5-Phospho-alpha-D-ribose 1-diphosphate => NMN + Diphosphate | cytosol | 2.4.2.12 | WP_039140316.1 | -
Nucleotide phosphatase | H+ + Nicotinate + Alpha-D-Ribose 1-phosphate => Phosphate + Nicotinate D-ribonucleoside | cytosol | 2.4.2.1 | WP_039142259.1 | -

Subsystem: NAD Metabolism